Pathway: Lipoic acid metabolism - Pseudomonas orientalis
KEGG pathway poi00785
Organism: Pseudomonas orientalis (Prokaryotes > Bacteria > other Gammaproteobacteria > Pseudomonas)
Derived from the reference map by orthology, which does not show that the pathway is active here.
Only part of this genome's gene assignments is listed here.
Class: Metabolism > Metabolism of cofactors and vitamins

[Glycine cleavage system (module M00621, partly present)]
(1) Glycine + Lipoylprotein => [Protein]-S8-aminomethyldihydrolipoyllysine + CO2. Reaction R03425.
(2) [Protein]-S8-aminomethyldihydrolipoyllysine + Tetrahydrofolate <=> Dihydrolipoylprotein + 5,10-Methylenetetrahydrofolate + Ammonia (R04125, EC 2.1.2.10). Catalysed by glycine cleavage system T protein (aminomethyltransferase): BOP93_25050.
(3) Dihydrolipoylprotein <=> Lipoylprotein. Dihydrolipoylprotein + NAD+ <=> Lipoylprotein + NADH + H+ (R03815, EC 1.8.1.4). Catalysed by dihydrolipoyl dehydrogenase: BOP93_08525.
(4) From the substrate of step 2: Glycine + Tetrahydrofolate => Ammonia + 5,10-Methylenetetrahydrofolate. Glycine + Tetrahydrofolate + NAD+ <=> 5,10-Methylenetetrahydrofolate + Ammonia + CO2 + NADH + H+ (R01221, EC 1.4.1.27). Catalysed by dihydrolipoyl dehydrogenase: BOP93_08525; glycine cleavage system T protein (aminomethyltransferase): BOP93_25050.

[Further reactions]
Pyruvate + Thiamin diphosphate => 2-(alpha-Hydroxyethyl)thiamine diphosphate. Pyruvate + Thiamin diphosphate <=> 2-(alpha-Hydroxyethyl)thiamine diphosphate + CO2 (R00014, EC 1.2.4.1). Catalysed by pyruvate dehydrogenase E1 component: BOP93_02145, BOP93_16095.
2-(alpha-Hydroxyethyl)thiamine diphosphate + Enzyme N6-(lipoyl)lysine <=> [Dihydrolipoyllysine-residue acetyltransferase] S-acetyldihydrolipoyllysine + Thiamin diphosphate (R03270, EC 1.2.4.1). Catalysed by pyruvate dehydrogenase E1 component: BOP93_02145, BOP93_16095.
Enzyme N6-(dihydrolipoyl)lysine <=> Enzyme N6-(lipoyl)lysine. Enzyme N6-(dihydrolipoyl)lysine + NAD+ <=> Enzyme N6-(lipoyl)lysine + NADH + H+ (R07618, EC 1.8.1.4). Catalysed by dihydrolipoyl dehydrogenase: BOP93_08525.
Links Enzyme N6-(dihydrolipoyl)lysine + 2-Methylpropanoyl-CoA and [Dihydrolipoyllysine-residue (2-methylpropanoyl)transferase] S-(2-methylpropanoyl)dihydrolipoyllysine. 2-Methylpropanoyl-CoA + Enzyme N6-(dihydrolipoyl)lysine <=> CoA + [Dihydrolipoyllysine-residue (2-methylpropanoyl)transferase] S-(2-methylpropanoyl)dihydrolipoyllysine (R02662, EC 2.3.1.168). Catalysed by 2-oxoisovalerate dehydrogenase E2 component (dihydrolipoyl transacylase): BOP93_16315.
Links Enzyme N6-(dihydrolipoyl)lysine + (S)-2-Methylbutanoyl-CoA and [Dihydrolipoyllysine-residue (2-methylpropanoyl)transferase] S-(2-methylbutanoyl)dihydrolipoyllysine. (S)-2-Methylbutanoyl-CoA + Enzyme N6-(dihydrolipoyl)lysine <=> CoA + [Dihydrolipoyllysine-residue (2-methylpropanoyl)transferase] S-(2-methylbutanoyl)dihydrolipoyllysine (R03174, EC 2.3.1.168). Catalysed by 2-oxoisovalerate dehydrogenase E2 component (dihydrolipoyl transacylase): BOP93_16315.
Links Enzyme N6-(dihydrolipoyl)lysine + 3-Methylbutanoyl-CoA and [Dihydrolipoyllysine-residue (2-methylpropanoyl)transferase] S-(3-methylbutanoyl)dihydrolipoyllysine. 3-Methylbutanoyl-CoA + Enzyme N6-(dihydrolipoyl)lysine <=> CoA + [Dihydrolipoyllysine-residue (2-methylpropanoyl)transferase] S-(3-methylbutanoyl)dihydrolipoyllysine (R04097, EC 2.3.1.168). Catalysed by 2-oxoisovalerate dehydrogenase E2 component (dihydrolipoyl transacylase): BOP93_16315.
